AGORA2 Bacteroides coprophilus DSM 18228: Peptide metabolism
Organism: Bacteroides coprophilus DSM 18228
18 reactions and 4 genes.

1. Hydrolysis of L-alanyl-L-aspartate (ALAASP1c), EC 3.4.11.23
   L-alanyl-L-aspartate + H2O <-> L-alanine + L-aspartate  (cytosol)
   Genes: 547042.5.peg.1410 or 547042.5.peg.1958 or 547042.5.peg.218 or 547042.5.peg.957
   MetaNetX MNXR63966

2. Hydrolysis of L-alanyl-L-glutamine (ALAGLN1c), EC 3.4.11.23
   L-alanyl-L-glutamine + H2O <-> L-alanine + L-glutamine  (cytosol)
   Genes: 547042.5.peg.1410 or 547042.5.peg.1958 or 547042.5.peg.218 or 547042.5.peg.957
   MetaNetX MNXR63967

3. Hydrolysis of L-alanyl-L-glutamate (ALAGLU1c), EC 3.4.11.23
   L-alanyl-L-glutamate + H2O <-> L-alanine + L-glutamate  (cytosol)
   Genes: 547042.5.peg.1410 or 547042.5.peg.1958 or 547042.5.peg.218 or 547042.5.peg.957
   MetaNetX MNXR46338

4. Hydrolysis of L-alanylglycine (ALAGLY1c), EC 3.4.11.23
   L-alanylglycine + H2O <-> L-alanine + Glycine  (cytosol)
   Genes: 547042.5.peg.1410 or 547042.5.peg.1958 or 547042.5.peg.218 or 547042.5.peg.957
   MetaNetX MNXR63968

5. Hydrolysis of L-alanyl-L-histidine (ALAHIS1c), EC 3.4.11.23
   L-alanyl-L-histidine + H2O <-> L-alanine + L-histidine  (cytosol)
   Genes: 547042.5.peg.1410 or 547042.5.peg.1958 or 547042.5.peg.218 or 547042.5.peg.957
   MetaNetX MNXR63969

6. Hydrolysis of L-alanyl-L-leucine (ALALEU1c), EC 3.4.11.23
   L-alanyl-L-leucine + H2O <-> L-alanine + L-leucine  (cytosol)
   Genes: 547042.5.peg.1410 or 547042.5.peg.1958 or 547042.5.peg.218 or 547042.5.peg.957
   MetaNetX MNXR14387

7. Hydrolysis of L-alanyl-L-threonine (ALATHR1c), EC 3.4.11.23
   L-alanyl-L-threonine + H2O <-> L-alanine + L-threonine  (cytosol)
   Genes: 547042.5.peg.1410 or 547042.5.peg.1958 or 547042.5.peg.218 or 547042.5.peg.957
   MetaNetX MNXR80879

8. Hydrolysis of L-methionyl-L-alanine (METALA1c), EC 3.4.11.23
   H2O + L-methionyl-L-alanine <-> L-alanine + L-methionine  (cytosol)
   Genes: 547042.5.peg.1410 or 547042.5.peg.1958 or 547042.5.peg.218 or 547042.5.peg.957
   MetaNetX MNXR80876

9. Hydrolysis of Glycyl-L-methionine (GLYMET1c), EC 3.4.11.23
   Glycyl-L-methionine + H2O <-> Glycine + L-methionine  (cytosol)
   Genes: 547042.5.peg.1410 or 547042.5.peg.1958 or 547042.5.peg.218 or 547042.5.peg.957
   MetaNetX MNXR63965

10. Hydrolysis of Glycyl-L-asparagine (GLYASN1c), EC 3.4.11.23
   Glycyl-L-asparagine + H2O <-> L-asparagine + Glycine  (cytosol)
   Genes: 547042.5.peg.1410 or 547042.5.peg.1958 or 547042.5.peg.218 or 547042.5.peg.957
   MetaNetX MNXR63971

11. Hydrolysis of Glycyl-L-aspartate (GLYASP1c), EC 3.4.11.23
   Glycyl-L-aspartate + H2O <-> L-aspartate + Glycine  (cytosol)
   Genes: 547042.5.peg.1410 or 547042.5.peg.1958 or 547042.5.peg.218 or 547042.5.peg.957
   MetaNetX MNXR63975

12. Hydrolysis of Glycyl-L-glutamine (GLYGLN1c), EC 3.4.11.23
   Glycyl-L-glutamine + H2O <-> L-glutamine + Glycine  (cytosol)
   Genes: 547042.5.peg.1410 or 547042.5.peg.1958 or 547042.5.peg.218 or 547042.5.peg.957
   MetaNetX MNXR63972

13. Hydrolysis of Glycyl-L-glutamate (GLYGLU1c), EC 3.4.11.23
   Glycyl-L-glutamate + H2O <-> L-glutamate + Glycine  (cytosol)
   Genes: 547042.5.peg.1410 or 547042.5.peg.1958 or 547042.5.peg.218 or 547042.5.peg.957
   MetaNetX MNXR63973

14. Hydrolysis of Glycylleucine (GLYLEUHYDROc), EC 3.4.11.2
   Glycylleucine + H2O <-> Glycine + L-leucine  (cytosol)
   Genes: 547042.5.peg.1410 or 547042.5.peg.1958 or 547042.5.peg.218 or 547042.5.peg.957
   MetaNetX MNXR100349

15. Hydrolysis of Glycylphenylalanine (GLYPHEHYc), EC 3.4.11.2
   Glycylphenylalanine + H2O <-> Glycine + L-phenylalanine  (cytosol)
   Genes: 547042.5.peg.1410 or 547042.5.peg.1958 or 547042.5.peg.218 or 547042.5.peg.957
   MetaNetX MNXR100357

16. Hydrolysis of Prolylglycine (GLYPROPRO1c), EC 3.4.13.18
   Glycylproline + H2O <-> Glycine + L-proline  (cytosol)
   Genes: 547042.5.peg.1410 or 547042.5.peg.1958 or 547042.5.peg.218 or 547042.5.peg.957
   MetaNetX MNXR100360

17. Hydrolysis of Glycyl-L-tyrosine (GLYTYR1c), EC 3.4.11.23
   Glycyl-L-tyrosine + H2O <-> Glycine + L-tyrosine  (cytosol)
   Genes: 547042.5.peg.1410 or 547042.5.peg.1958 or 547042.5.peg.218 or 547042.5.peg.957
   MetaNetX MNXR29607

18. Gly-Cys aminopeptidase (AMPTASEGC)
   Gly-Cys + H2O -> L-cysteine + Glycine  (cytosol)
   Genes: 547042.5.peg.1410 or 547042.5.peg.1958 or 547042.5.peg.218 or 547042.5.peg.957
   MetaNetX MNXR29604

Genes: 547042.5.peg.1410, 547042.5.peg.1958, 547042.5.peg.218, 547042.5.peg.957